A KEGG organism pathway
Organism: Pseudomonas asiatica (Prokaryotes > Bacteria > other Gammaproteobacteria > Pseudomonas)
Derived from the reference map by orthology, which does not show that the pathway is active here.
Only part of this genome's gene assignments is listed here.

## Genes
  dnaK (LG197_01175): molecular chaperone DnaK [K04043]
  groL (LG197_17125): chaperonin GroEL [K04077; EC 5.6.1.7]
  groL (LG197_28665): chaperonin GroEL [K04077; EC 5.6.1.7]
  htpG (LG197_24585): molecular chaperone HtpG [K04079]
  LG197_03815: gamma-glutamylcyclotransferase [K07232; EC 4.3.2.7]

Name of this pathway: Integrated stress response (ISR) signaling pathway - Pseudomonas asiatica
KEGG pathway pasi04156
Class: Cellular Processes > Cell growth and death
